dTDP-L-rhamnose biosynthesis

Organism: Triticum urartu
Source: WheataCyc enzyme list, placed on PMN pathways by enzyme name (computationally predicted pathway/genome database)

Reactions in order:
1. D-glucopyranose 6-phosphate <=> α-D-glucopyranose 1-phosphate (EC 5.4.2.2; PHOSPHOGLUCMUT-RXN)
   enzyme: phosphoglucomutase, encoded by TuG1812G0700003625.01, TuG1812S0003369300.01, TuG1812G0500001175.01
2. dTTP + α-D-glucopyranose 1-phosphate + H+ => dTDP-α-D-glucose + diphosphate (EC 2.7.7.24; DTDPGLUCOSEPP-RXN)
   no enzyme is linked to this step in the database
3. dTDP-α-D-glucose => H2O + dTDP-4-dehydro-6-deoxy-α-D-glucopyranose (EC 4.2.1.46; DTDPGLUCDEHYDRAT-RXN)
   no enzyme is linked to this step in the database
4. dTDP-4-dehydro-6-deoxy-α-D-glucopyranose => dTDP-4-dehydro-β-L-rhamnose (EC 5.1.3.13; DTDPDEHYDRHAMEPIM-RXN)
   enzyme: dTDP-4-dehydrorhamnose 3,5-epimerase, encoded by TuG1812G0600002867.01, TuG1812G0600002868.01
5. dTDP-4-dehydro-β-L-rhamnose + NADPH + H+ => dTDP-β-L-rhamnose + NADP+ (EC 1.1.1.133; DTDPDEHYRHAMREDUCT-RXN)
   no enzyme is linked to this step in the database

Genes (5): TuG1812G0700003625.01, TuG1812S0003369300.01, TuG1812G0500001175.01, TuG1812G0600002867.01, TuG1812G0600002868.01

Identifier: DTDPRHAMSYN-PWY
Pathway class: dTDP-sugar Biosynthesis
Evidence in the reference record: experimental

Summary (from the reference record of this pathway):
β-L-rhamnopyranose is a deoxysugar that functions as a building block of the glycan component of the lipopolysaccharide present in ECA, the enterobacterial common antigen, and of the O-antigens of many bacterial species [PMID 11114506, 14670712]. L-rhamnose is also a component of the plant cell wall pectic polysaccharides rhamnogalacturonan type I and rhamnogalacturonan type II and is present in diverse plant secondary metabolites including anthocyanins, flavonoids and triterpenoids. L-rhamnose has also been observed in archaebacteria. For example, it is the terminal saccharide of the tetrasaccharide attached to the surface (S)-layer glycoprotein Asn-498 of the halophilic archaeon Haloferax volcanii [PMID 22029420, 24194539, 24831810]. Some bacteria such as the actinomycete Saccharopolyspora spinosa also utilize β-L-rhamnopyranose as a component of secondary metabolites (see spinosyn A biosynthesis for an example) [PMID 11544225] [PMID 19126547]. Like most deoxysugars, β-L-rhamnopyranose is synthesized in the activated form of a nucleotide sugar - dTDP-β-L-rhamnose. However, at least in some plants, such as mung bean (Vigna radiata), both dTDP-β-L-rhamnose and UDP-β-L-rhamnose act as sugar donors for the rhamnosylation of flavonoids [PMID 13864832]. Biosynthesis starts with α-D-glucopyranose 1-phosphate, which is activated by dTTP and converted to dTDP-4-dehydro-6-deoxy-α-D-glucopyranose in two steps. The first enzyme of the pathway, RmlA (RfbA) (EC 2.7.7.24), catalyzes the transfer of a thymidylmonophosphate nucleotide to α-D-glucopyranose 1-phosphate [PMID 11053865]. The second enzyme, RmlB (EC 4.2.1.46), catalyzes the oxidation of the C4 hydroxyl group of the sugar, followed by dehydration [PMID 10666612, 11243820]. These two steps are common in the synthesis of many modified sugars used for O-antigen synthesis (see superpathway of dTDP-glucose-derived O-antigen building blocks biosynthesis). dTDP-4-dehydro-6-deoxy-α-D-glucopyranose is then converted to dTDP-4-dehydro-β-L-rhamnose by the action of RmlC (EC 5.1.3.13) [PMID 10089454, 10802738]. In most organisms this enzyme only participates in β-L-rhamnopyranose production, although in some streptomyces species it also participates in synthesis of dTDP-4-O-demethyl-β-L-noviose (see dTDP-4-O-demethyl-β-L-noviose biosynthesis) [PMID 15752721]. The final enzyme of this pathway, EC 1.1.1.133, dTDP-4-dehydrorhamnose reductase, reduces the carbon at the 4th position, resulting in β-L-rhamnopyranose [PMID 10666586]. The pathway is ubiquitous and highly conserved in both Gram-positive and Gram-negative bacteria. It is also found in plants, fungi, and lower eukaryotes [PMID 27009306]. The last two enzymatic activities (epimerase and reductase) are performed in plants by one bifunctional enzyme, NRS/ER [PMID 15020741].
